Protein modification > phosphorylation > TKL protein kinase superfamily > LRR-XIII protein kinase families > protein kinase (LRR-XIIIb)
Aquilegia oxysepala, MapMan bin assignment (PLAZA 5.0)

Identifier: 18.4.1.13.2
Parent bin: Protein modification > phosphorylation > TKL protein kinase superfamily > LRR-XIII protein kinase families

Genes assigned to this bin (2):
- Aqoxy7G00573
- Aqoxy7G01040
